LPS lipid A biosynthesis in Bilophila wadsworthia 3_1_6

Class: Bacterial outer membrane biogenesis. Proteins placed by automatic annotation (unreviewed entries).

Member: glucosamine-1-phosphate N-acetyltransferase (EC 2.3.1.157); UDP-N-acetylglucosamine diphosphorylase (EC 2.7.7.23). Genes: glmU (HMPREF0179_02494, E5Y8H6)
  alpha-D-glucosamine 1-phosphate + acetyl-CoA = N-acetyl-alpha-D-glucosamine 1-phosphate + CoA + H(+) [RHEA:13725]
  N-acetyl-alpha-D-glucosamine 1-phosphate + UTP + H(+) = UDP-N-acetyl-alpha-D-glucosamine + diphosphate [RHEA:13509]
Member: UDP-3-O-(3-hydroxymyristoyl)glucosamine N-acyltransferase (EC 2.3.1.191). Genes: lpxD (HMPREF0179_02804, E5Y9M6)
  a UDP-3-O-[(3R)-3-hydroxyacyl]-alpha-D-glucosamine + a (3R)-hydroxyacyl-[ACP] = a UDP-2-N,3-O-bis[(3R)-3-hydroxyacyl]-alpha-D-glucosamine + holo-[ACP] + H(+) [RHEA:53836]
